Sulfate assimilation in Colletotrichum orchidophilum

Class: Sulfur metabolism. Proteins placed by automatic annotation (unreviewed entries).

Member: sulfate adenylyltransferase (EC 2.7.7.4); adenylyl-sulfate kinase (EC 2.7.1.25). Genes: MET3 (CORC01_01397, A0A1G4BPJ9)
  sulfate + ATP + H(+) = adenosine 5'-phosphosulfate + diphosphate [RHEA:18133]
  adenosine 5'-phosphosulfate + ATP = 3'-phosphoadenylyl sulfate + ADP + H(+) [RHEA:24152]
